Sec pathway in Candidatus Babela massiliensis 673862

Genome GCF_000513475.1 (Other_Bacteria); 7 of 9 orthologous groups present.

- SecA, Preprotein translocase subunit SecA (COG0653): BABL1_RS02685 (WP_023792059.1, 849 aa)
- SecE, Preprotein translocase subunit SecE (COG0690): BABL1_RS02215 (WP_023791843.1, 66 aa)
- SecG, Protein translocase subunit SecG (COG1314): BABL1_RS03500 (WP_023792473.1, 104 aa)
- SecY, Preprotein translocase subunit SecY (COG0201): BABL1_RS01950 (WP_023791706.1, 429 aa)
- Srp, Signal recognition particle GTPase Srp/Ffh (COG0541): BABL1_RS02135 (WP_023791802.1, 440 aa)
- FtsY, Signal recognition particle GTPase FtsY (COG0552): BABL1_RS02850 (WP_023792144.1, 296 aa)
- YidC, Membrane protein insertase Oxa1/YidC/SpoIIIJ (COG0706): BABL1_RS05245 (WP_023791787.1, 516 aa)
Not found in this genome: SecB (COG1952), Oxa1 (COG1422)
